C5-Branched dibasic acid metabolism - Streptomyces gobiensis
KEGG pathway sgob00660
Organism: Streptomyces gobiensis (Prokaryotes > Bacteria > Actinomycetota > Streptomyces)
Genes are placed on KEGG's reference pathway by orthology. The organism may not use every step.
Class: Metabolism > Carbohydrate metabolism

Isoleucine biosynthesis, pyruvate => 2-oxobutanoate (module M00535, partly present):
1) Pyruvate => (R)-2-Methylmalate. Reaction R07399. No gene is listed for this step.
2) (R)-2-Methylmalate <=> 2-Methylmaleate. (R)-2-Methylmalate <=> 2-Methylmaleate + H2O (R03896, EC 4.2.1.35). Catalysed by 3-isopropylmalate/(R)-2-methylmalate dehydratase large subunit: leuC (test1122_20140); 3-isopropylmalate/(R)-2-methylmalate dehydratase small subunit: leuD (test1122_20145).
3) 2-Methylmaleate <=> D-erythro-3-Methylmalate. 2-Methylmaleate + H2O <=> D-erythro-3-Methylmalate (R03898, EC 4.2.1.35). Catalysed by 3-isopropylmalate/(R)-2-methylmalate dehydratase large subunit: leuC; 3-isopropylmalate/(R)-2-methylmalate dehydratase small subunit: leuD.
4) D-erythro-3-Methylmalate <=> 2-Oxobutanoate. 2-Oxobutanoate + CO2 + NADH + H+ <=> D-erythro-3-Methylmalate + NAD+ (R00994, EC 1.1.1.85). Catalysed by 3-isopropylmalate dehydrogenase: test1122_20015.

Further reactions:
Pyruvate => (S)-2-Acetolactate. (S)-2-Acetolactate + CO2 <=> 2 Pyruvate (R00226, EC 2.2.1.6). Catalysed by acetolactate synthase I/II/III large subunit: test1122_19970; acetolactate synthase I/III small subunit: ilvN (test1122_19975).
Itaconate <=> Itaconyl-CoA. ATP + Itaconate + CoA <=> ADP + Orthophosphate + Itaconyl-CoA (R02404, EC 6.2.1.5). Catalysed by succinyl-CoA synthetase alpha subunit: sucD (test1122_16795); succinyl-CoA synthetase beta subunit: sucC (test1122_16790).
